One subsystem of KBase model GCF_000008665.1, a genome-scale metabolic model of Archaeoglobus fulgidus DSM 4304: 8 reactions and 6 genes.
The model file names no subsystems; reactions are grouped by the subsystem or pathway that their identifiers have in BiGG, VMH, KEGG or MetaCyc, so a group may be only a fragment of its pathway.

- ATP + D-Ribose <-> ADP + H+ + ribose-5-phosphate in the cytosol. ATP:D-ribose 5-phosphotransferase (EC 2.7.1.15), encoded by AF_RS01825. KEGG R01051.
- ribose-5-phosphate <-> D-Ribulose5-phosphate in the cytosol. D-ribose-5-phosphate aldose-ketose-isomerase (EC 5.3.1.6), encoded by rpiA [AF_RS04775]. KEGG R01056.
- Formaldehyde + D-Ribulose5-phosphate <-> D-arabino-6-Phospho-hex-3-ulose in the cytosol. D-arabino-hex-3-ulose-6-phosphate formaldehyde-lyase (D-ribulose-5-phosphate-forming) (EC 4.1.2.43), encoded by AF_RS06590 and hxlA [AF_RS04360]. KEGG R05338.
- ATP + ribose-5-phosphate <-> AMP + H+ + PRPP in the cytosol. ATP:D-ribose-5-phosphate diphosphotransferase (EC 2.7.6.1), encoded by AF_RS07160 and AF_RS02990. KEGG R01049.
- ADP + H+ + deoxyribose-5-phosphate <-> ATP + Thyminose in the cytosol. Deoxyribokinase (EC 2.7.1.15), encoded by AF_RS01825. KEGG R02750.
- D-fructose-6-phosphate + D-Erythrose4-phosphate -> Glyceraldehyde3-phosphate + Sedoheptulose7-phosphate in the cytosol. sedoheptulose-7-phosphate:D-glyceraldehyde-3-phosphate glyceronetransferase (EC 2.2.1.2), no gene assigned. KEGG R08575.
- Glyceraldehyde3-phosphate + Sedoheptulose7-phosphate -> ribose-5-phosphate + D-Xylulose5-phosphate in the cytosol. Sedoheptulose-7-phosphate:D-glyceraldehyde-3-phosphate glycolaldehyde transferase (EC 2.2.1.1), no gene assigned. KEGG R01641.
- Phosphate + D-Xylulose5-phosphate -> H2O + Glyceraldehyde3-phosphate + Acetylphosphate in the cytosol. D-Xylulose 5-phosphate D-glyceraldehyde-3-phosphate-lyase (adding phosphate; acetyl-phosphate-forming) (EC 4.1.2.22, 4.1.2.9), no gene assigned. KEGG R01621.

Subsystem: Pentose phosphate pathway